DTTP biosynthesis in Paraburkholderia sprentiae WSM5005

Class: Pyrimidine metabolism. Proteins placed by automatic annotation (unreviewed entries).

Member: thymidylate synthase (EC 2.1.1.45). Genes: thyA (BJG93_01420, A0A1I9YD24)
  dUMP + (6R)-5,10-methylene-5,6,7,8-tetrahydrofolate = 7,8-dihydrofolate + dTMP [RHEA:12104]
